Fe-Mo cofactor biosynthesis in Deinobacterium chartae

Class: Cofactor biosynthesis. Proteins placed by automatic annotation (unreviewed entries).

Other members. Genes: HNR42_001329 (A0A841HYD8)
